Glyoxylate cycle in Monoraphidium neglectum

Class: Carbohydrate metabolism. Proteins placed by automatic annotation (unreviewed entries).

Sub-pathway: (S)-malate from isocitrate
Step 2 of 2: malate synthase (EC 2.3.3.9). Genes: MNEG_11457 (A0A0D2LYM8)
  glyoxylate + acetyl-CoA + H2O = (S)-malate + CoA + H(+) [RHEA:18181]

Not placed at a step:
Other members. Genes: MNEG_2180 (A0A0D2NMC7)
